EMBL GEMs Pseudoalteromonas rubra SCSIO 6842: Pyruvate metabolism
Organism: Pseudoalteromonas rubra SCSIO 6842
11 reactions and 11 genes.
The model file names no subsystems; reactions are grouped by the subsystem or pathway that their identifiers have in BiGG, VMH, KEGG or MetaCyc, so a group may be only a fragment of its pathway.

- Acetate + ATP <-> Acetyl phosphate + ADP in the cytosol. Acetate kinase (EC 2.7.2.15), encoded by WP_058795664.1.
- Acetyl-CoA + Phosphate <-> Acetyl phosphate + CoA in the cytosol. Phosphotransacetylase (EC 2.3.1.8), encoded by WP_058795665.1.
- Acetate + ATP + CoA -> Acetyl-CoA + AMP + Diphosphate in the cytosol. Acetyl-CoA synthetase (EC 6.2.1.1), encoded by WP_058797189.1.
- Acetol + H+ + NADPH -> (S)-Propane-1,2-diol + NADP+ in the cytosol. Aldose reductase (acetol), no gene assigned.
- Reduced glutathione + D-Lactaldehyde + NAD+ <-> H+ + (R)-S-Lactoylglutathione + NADH in the cytosol. D-Lactaldehyde NAD+ oxidoreductase (glutathione-formylating), encoded by WP_058797737.1.
- D-Lactate + NAD+ <-> H+ + NADH + Pyruvate in the cytosol. D-lactate dehydrogenase (EC 1.1.1.28), encoded by WP_058795650.1.
- H+ + Pyruvate -> Acetaldehyde + CO2 in the cytosol. Pyruvate decarboxylase (EC 4.1.1.1), encoded by WP_058797111.1.
- Acetaldehyde + H+ + NADH -> Ethanol + NAD+ in the cytosol. Alcohol dehydrogenase  reverse rxn  acetaldehyde   ethanol (EC 1.1.1.71), encoded by WP_058798318.1.
- Ethanol + NAD+ <-> Acetaldehyde + H+ + NADH in the cytosol. Alcohol dehydrogenase (ethanol) (EC 1.1.1.71), encoded by WP_058795144.1 or WP_058797737.1 or WP_058798318.1.
- ATP [cytosol] + H2O [cytosol] + Sodium [cytosol] -> ADP [cytosol] + H+ [cytosol] + Phosphate [cytosol] + Sodium [extracellular space]. Sodium transport out via ABC system (EC 3.6.3.15, 3.6.3.7), encoded by WP_058795444.1 and WP_058795445.1.
- H+ + Oxaloacetate -> CO2 + Pyruvate in the cytosol. Oxaloacetate decarboxylase (EC 4.1.1.3), encoded by WP_058795174.1.

Genes: WP_058795664.1, WP_058797189.1, WP_058798318.1, WP_058795144.1, WP_058797737.1, WP_058795650.1, WP_058795444.1, WP_058795445.1, WP_058795174.1, WP_058795665.1, WP_058797111.1